A KEGG organism pathway
Organism: Thalassoporum mexicanum (Prokaryotes > Bacteria > Cyanobacteriota > Thalassoporum)
Projected from a reference pathway through KEGG orthologs, so not all of it need apply to this organism.

## Interactions and regulation (reference wiring, genes placed by orthology)
* Key: -> activation, -| inhibition, => induced expression, =| repressed expression, --- binding, -+- dissociation, ..> indirect effect, -/- lost interaction, ... state change.
* Pse7367_1930 [prtC] -| LL-37
* Pse7367_2567 [acrA]/Pse7367_3379 [acrA] --- Pse7367_2568 [acrB]/Pse7367_3380 [acrB]
* Pse7367_2323 [lpxA] -> KDO2-lipid A

## Genes
* Pse7367_1930: Hemolysin-type calcium-binding region [K01406; EC 3.4.24.40]
* Pse7367_2042: cell wall hydrolase/autolysin [K01448; EC 3.5.1.28]
* Pse7367_2099: cell wall hydrolase/autolysin [K01448; EC 3.5.1.28]
* Pse7367_2567: efflux transporter, RND family, MFP subunit [K03585]
* Pse7367_3379: efflux transporter, RND family, MFP subunit [K03585]
* Pse7367_2568: transporter, hydrophobe/amphiphile efflux-1 (HAE1) family [K18138]
* Pse7367_3380: acriflavin resistance protein [K18138]
* Pse7367_2323: acyl-(acyl-carrier-protein)--UDP-N-acetylglucosamine O-acyltransferase [K00677; EC 2.3.1.129]
* Pse7367_1174: Hemolysin-type calcium-binding region
* Pse7367_1565: Hemolysin-type calcium-binding region
* Pse7367_1784: Hemolysin-type calcium-binding region
* Pse7367_1929: peptidyl-prolyl cis-trans isomerase, cyclophilin type
* Pse7367_2685: Hemolysin-type calcium-binding region

The pathway described above: Cationic antimicrobial peptide (CAMP) resistance - Thalassoporum mexicanum
KEGG pathway pseu01503
Class: Human Diseases > Drug resistance: antimicrobial
